Ornithine Aminotransferase Deficiency (OAT Deficiency) (SMP0125629)

Organism: Homo sapiens
Category: Metabolite Pathway / Disease

Description
Ornithine aminotransferase deficiency (OAT deficiency, ornithine keto acid aminotransferase deficiency, OKT deficiency, ornithine-delta-aminotransferase deficiency, gyrate atrophy of the choroid and retina) is an autosomal recessive disorder of ornithine metabolism caused by a defective ornithine aminotransferase (OAT). OAT catalyzes the conversion of ornithine into proline which is a conditionally essential amino acid. This disease is characterized by a very large accumulation of ornithine in the blood. Symptoms of the disease include tunnel vision, night blindness, myopia, and progressive vision loss.

Reactions among these elements
1. D-Proline + Water + Oxygen => 1-Pyrroline-2-carboxylic acid + Ammonia + Hydrogen peroxide; catalysed by D-amino-acid oxidase (DAO)
2. 2 Adenosine triphosphate + Ammonia + Carbon dioxide + Water => 2 Adenosine diphosphate + Phosphoric acid + Carbamoyl phosphate; catalysed by Carbamoyl-phosphate synthase [ammonia], mitochondrial (CPS1)
3. 2 Adenosine triphosphate + Ammonia + Carbon dioxide + Water <= 2 Adenosine diphosphate + Carbamoyl phosphate + Phosphate; catalysed by Carbamoyl-phosphate synthase [ammonia], mitochondrial
4. Carbamoyl phosphate + Ornithine => Phosphate + Citrulline; catalysed by Ornithine carbamoyltransferase, mitochondrial (OTC)
5. Adenosine triphosphate + Citrulline + L-Aspartic acid => Adenosine monophosphate + Pyrophosphate + Argininosuccinic acid; catalysed by Argininosuccinate synthase (ASS1), argininosuccinate synthase
6. 2 Argininosuccinic acid => Fumaric acid + L-Arginine; catalysed by Argininosuccinate lyase (ASL), argininosuccinate lyase
7. Adenosine triphosphate + L-Arginine + tRNA(Arg) => Adenosine monophosphate + Pyrophosphate + L-Arginyl-tRNA(Arg); catalysed by Arginine--tRNA ligase (RARS2), Probable arginine--tRNA ligase, mitochondrial
8. L-Arginine + Glycine <=> Ornithine + Guanidoacetic acid; catalysed by Glycine amidinotransferase, mitochondrial (GATM)
9. S-Adenosylmethionine + Guanidoacetic acid => S-Adenosylhomocysteine + Creatine; catalysed by Guanidinoacetate N-methyltransferase (GAMT)
10. Adenosine triphosphate + Creatine => Adenosine diphosphate + Phosphocreatine; catalysed by Creatine kinase B-type (CKB)
11. Guanidoacetic acid + S-Adenosylhomocysteine => S-Adenosylmethionine + Creatine; catalysed by Guanidinoacetate N-methyltransferase (GAMT)
12. L-Arginine + Water => Ornithine + Urea; catalysed by Arginase-1 (ARG1)
13. 2 L-Arginine + 3 NADPH + 4 Oxygen => 2 N(omega)-Hydroxyarginine + 2 Nitric oxide + 3 NADP + 4 Water; catalysed by Nitric-oxide synthase, brain (NOS1)
14. Ornithine + Oxoglutaric acid <=> L-Glutamic γ-semialdehyde + L-Glutamic acid; catalysed by Ornithine aminotransferase, mitochondrial (OAT)
15. L-Glutamic γ-semialdehyde <=> 1-Pyrroline-5-carboxylic acid
16. 1-Pyrroline-5-carboxylic acid + NAD + 2 Water <=> L-Glutamic acid + NADH; catalysed by Delta-1-pyrroline-5-carboxylate dehydrogenase, mitochondrial (ALDH4A1)
17. L-Glutamic acid + Water + NAD => Oxoglutaric acid + Ammonia + NADH; catalysed by Glutamate dehydrogenase 1, mitochondrial (GLUD1)
18. L-Glutamic acid + NAD => NADH + Hydrogen Ion + Oxoglutaric acid; catalysed by glutamate dehydrogenase (GLUD1)
19. 1-Pyrroline-5-carboxylic acid <=> L-Proline; catalysed by Proline dehydrogenase 1, mitochondrial (PRODH)
20. L-Proline + NAD => 1-Pyrroline-5-carboxylic acid + NADH; catalysed by Pyrroline-5-carboxylate reductase 2 (PYCR2)
21. L-Proline + Oxoglutaric acid + Oxygen => 4-Hydroxyproline + Succinic acid + Carbon dioxide; catalysed by Prolyl 4-hydroxylase (P4HA3)
22. 4-Hydroxyproline + Water + Oxygen => 1-Pyrroline-4-hydroxy-2-carboxylate + Ammonia + Hydrogen peroxide; catalysed by D-amino-acid oxidase (DAO)
23. 4-Hydroxyproline + NAD => Pyrroline hydroxycarboxylic acid + NADH; catalysed by Pyrroline-5-carboxylate reductase 2 (PYCR2)
24. Pyrroline hydroxycarboxylic acid <=> L-4-Hydroxyglutamate semialdehyde
25. Pyrroline hydroxycarboxylic acid + NAD + Water => 4-Hydroxy-L-glutamic acid + NADPH; catalysed by Delta-1-pyrroline-5-carboxylate dehydrogenase, mitochondrial (ALDH4A1)
26. 4-Hydroxy-L-glutamic acid <=> L-4-Hydroxyglutamate semialdehyde; catalysed by Proline dehydrogenase 1, mitochondrial (PRODH)
27. 4-Hydroxy-L-glutamic acid + NAD + Water => L-4-Hydroxyglutamate semialdehyde + NADPH; catalysed by Delta-1-pyrroline-5-carboxylate dehydrogenase, mitochondrial (ALDH4A1)
28. 4-Hydroxyproline <=> Pyrroline hydroxycarboxylic acid; catalysed by Proline dehydrogenase 1, mitochondrial (PRODH)
29. Adenosine triphosphate + L-Proline + tRNA(Pro) => L-Prolyl-tRNA(Pro) + Adenosine monophosphate + Pyrophosphate; catalysed by Bifunctional glutamate/proline--tRNA ligase (EPRS1)
30. L-Glutamic γ-semialdehyde + NAD + Water => L-Glutamic acid + NADH + Hydrogen Ion; catalysed by Delta-1-pyrroline-5-carboxylate dehydrogenase, mitochondrial (ALDH4A1)
31. 4-Hydroxy-L-glutamic acid + Oxalacetic acid => 4-Hydroxy-2-oxoglutaric acid + L-Aspartic acid; catalysed by Aspartate aminotransferase, cytoplasmic (GOT1)
32. Oxoglutaric acid + L-Aspartic acid => Oxalacetic acid + L-Glutamic acid; catalysed by Aspartate aminotransferase, cytoplasmic (GOT1)
33. Oxalacetic acid => Citric acid

Proteins
Mitochondrial ornithine transporter 1 (SLC25A15, Q9Y619); Low affinity cationic amino acid transporter 2 (SLC7A2, P52569); Argininosuccinate synthase (ASS1, P00966); Argininosuccinate lyase (ASL, P04424); Carbamoyl-phosphate synthase [ammonia], mitochondrial (CPS1, P31327); Glutamate dehydrogenase 1, mitochondrial (GLUD1, P00367); Ornithine aminotransferase, mitochondrial (OAT, P04181); Delta-1-pyrroline-5-carboxylate dehydrogenase, mitochondrial (ALDH4A1, P30038); Proline dehydrogenase 1, mitochondrial (PRODH, O43272); Pyrroline-5-carboxylate reductase 2 (PYCR2, Q96C36); Prolyl 4-hydroxylase subunit alpha-3 (P4HA3, Q7Z4N8); Probable arginine--tRNA ligase, mitochondrial (RARS2, Q5T160); Glycine amidinotransferase, mitochondrial (GATM, P50440); Guanidinoacetate N-methyltransferase (GAMT, Q14353); Creatine kinase B-type (CKB, P12277); Arginase-1 (ARG1, P05089); Ornithine carbamoyltransferase, mitochondrial (OTC, P00480); D-amino-acid oxidase (DAO, P14920); Aspartate aminotransferase, cytoplasmic (GOT1, P17174); Nitric oxide synthase, brain (NOS1, P29475); Bifunctional glutamate/proline--tRNA ligase (EPRS1, P07814)

Compounds and other labels in the diagram
1-Pyrroline-2-carboxylic acid; 1-Pyrroline-4-hydroxy-2-carboxylate; 1-Pyrroline-5-carboxylic acid; 4-Hydroxy-2-oxoglutaric acid; 4-Hydroxy-L-glutamic acid; 4-Hydroxyproline; Adenosine diphosphate; Adenosine monophosphate; Adenosine triphosphate; Ammonia; Argininosuccinic acid; Carbamoyl phosphate; Carbon dioxide; Citric acid; Citrulline; Creatine; D-Arginine; D-Ornithine; D-Proline; FAD; Flavin Mononucleotide; Fumaric acid; Glycine; Guanidoacetic acid; Hydrogen Ion; Hydrogen peroxide; L-4-Hydroxyglutamate semialdehyde; L-Arginine; L-Arginyl-tRNA(Arg); L-Aspartic acid; L-Glutamic acid; L-Glutamic γ-semialdehyde; L-Proline; L-Prolyl-tRNA(Pro); Manganese; N(omega)-Hydroxyarginine; NAD; NADH; NADP; NADPH; Nitric oxide; Ornithine; Oxalacetic acid; Oxoglutaric acid; Oxygen; Phosphate; Phosphocreatine; Phosphoric acid; Pyridoxal 5'-phosphate; Pyrophosphate; Pyrroline hydroxycarboxylic acid; S-Adenosylhomocysteine; S-Adenosylmethionine; Succinic acid; Tetrahydrobiopterin; tRNA(Arg); tRNA(Pro); Water

References
PMID 1618792, PMID 1737786, PMID 2916581, PMID 19030957, PMID 9806879, PMID 6194510, PMID 6321498, PMID 11941481, PMID 3391281, PMID 3463959, PMID 2644168, PMID 9711878, PMID 12955727, PMID 11474210, PMID 3426581, PMID 3377777, PMID 3399399, PMID 3456579, PMID 3816496, PMID 2507357, PMID 8621661